UDP-alpha-D-glucuronate biosynthesis in Aquimarina algiphila

Class: Nucleotide-sugar biosynthesis. Proteins placed by automatic annotation (unreviewed entries).

Sub-pathway: UDP-alpha-D-glucuronate from UDP-alpha-D-glucose
Step 1 of 1: UDP-glucose 6-dehydrogenase (EC 1.1.1.22). Genes: FOF46_21020 (A0A554VFD4)
  UDP-alpha-D-glucose + 2 NAD(+) + H2O = UDP-alpha-D-glucuronate + 2 NADH + 3 H(+) [RHEA:23596]
